Organism: Solanum tuberosum
Source: MapMan bin assignment (Mercator4 v7, UniTato)

DOM34-HBS1 aberrant detection complex (5):
Soltu.DM.04G006610, Soltu.DM.03G033720, Soltu.DM.12G012070, Soltu.DM.10G024600, Soltu.DM.10G024610

Ribosome-associated Quality Control (RQC) complex (4):
Soltu.DM.08G006530, Soltu.DM.01G018470, Soltu.DM.01G018440, Soltu.DM.09G013510

Peptidyl-tRNA hydrolase *(VMS1) (1):
Soltu.DM.01G032170

MapMan bin: RNA homeostasis > mRNA surveillance pathways > No-Go Decay (NGD) pathway
Identifier: 16.2.3
Parent bin: RNA homeostasis > mRNA surveillance pathways
Child terms with annotated genes: RNA homeostasis > mRNA surveillance pathways > No-Go Decay (NGD) pathway > DOM34-HBS1 aberrant mRNA detection complex (5); RNA homeostasis > mRNA surveillance pathways > No-Go Decay (NGD) pathway > Ribosome-associated Quality Control (RQC) complex (4); RNA homeostasis > mRNA surveillance pathways > No-Go Decay (NGD) pathway > peptidyl-tRNA hydrolase *(VMS1) (1)
